# Potri.012G081300 targets (part 2 of 4)

Organism: Populus trichocarpa
Source: PlantRegMap
Method: promoter scan with the factor's binding motif, no further support

Genes with the motif in their promoter, continued:
Potri.004G052200, Potri.004G052700, Potri.004G053600, Potri.004G053900, Potri.004G054000, Potri.004G054400, Potri.004G054900, Potri.004G056000, Potri.004G056600, Potri.004G057100, Potri.004G058800, Potri.004G059700, Potri.004G060300, Potri.004G060800, Potri.004G061200, Potri.004G061500, Potri.004G062700, Potri.004G063000, Potri.004G063400, Potri.004G063500, Potri.004G063900, Potri.004G064000, Potri.004G064300, Potri.004G064700, Potri.004G065700,
Potri.004G066100, Potri.004G067000, Potri.004G067200, Potri.004G067300, Potri.004G067400, Potri.004G068200, Potri.004G068400, Potri.004G070100, Potri.004G070200, Potri.004G071600, Potri.004G073600, Potri.004G073900, Potri.004G074300, Potri.004G075600, Potri.004G076300, Potri.004G076600, Potri.004G077000, Potri.004G078600, Potri.004G079400, Potri.004G080100, Potri.004G081000, Potri.004G083100, Potri.004G083600, Potri.004G084300, Potri.004G084400,
Potri.004G087000, Potri.004G087100, Potri.004G089600, Potri.004G090400, Potri.004G090500, Potri.004G091400, Potri.004G091900, Potri.004G093900, Potri.004G094700, Potri.004G095000, Potri.004G095400, Potri.004G095500, Potri.004G096600, Potri.004G098600, Potri.004G099300, Potri.004G099800, Potri.004G099900, Potri.004G100000, Potri.004G102300, Potri.004G103700, Potri.004G104900, Potri.004G105600, Potri.004G105900, Potri.004G106000, Potri.004G106300,
Potri.004G108200, Potri.004G108600, Potri.004G111000, Potri.004G111500, Potri.004G113800, Potri.004G114500, Potri.004G115000, Potri.004G115400, Potri.004G115500, Potri.004G115800, Potri.004G117100, Potri.004G117500, Potri.004G118900, Potri.004G119500, Potri.004G120000, Potri.004G120500, Potri.004G121000, Potri.004G121400, Potri.004G121700, Potri.004G121800, Potri.004G122100, Potri.004G122500, Potri.004G123400, Potri.004G123700, Potri.004G124500,
Potri.004G124600, Potri.004G125500, Potri.004G128200, Potri.004G128600, Potri.004G129500, Potri.004G130100, Potri.004G130400, Potri.004G130700, Potri.004G131800, Potri.004G131900, Potri.004G132900, Potri.004G136000, Potri.004G136500, Potri.004G136600, Potri.004G136800, Potri.004G136900, Potri.004G137100, Potri.004G137500, Potri.004G137900, Potri.004G138100, Potri.004G139000, Potri.004G139100, Potri.004G139800, Potri.004G140800, Potri.004G145200,
Potri.004G145500, Potri.004G145700, Potri.004G147300, Potri.004G148800, Potri.004G149900, Potri.004G152600, Potri.004G152900, Potri.004G154000, Potri.004G157000, Potri.004G157300, Potri.004G159400, Potri.004G159500, Potri.004G160400, Potri.004G160700, Potri.004G162800, Potri.004G163200, Potri.004G164200, Potri.004G165300, Potri.004G167900, Potri.004G168400, Potri.004G168600, Potri.004G169800, Potri.004G171700, Potri.004G172200, Potri.004G172600,
Potri.004G174600, Potri.004G174800, Potri.004G175100, Potri.004G175500, Potri.004G176400, Potri.004G176900, Potri.004G177200, Potri.004G177600, Potri.004G178400, Potri.004G178800, Potri.004G179300, Potri.004G179700, Potri.004G179800, Potri.004G179900, Potri.004G180100, Potri.004G183000, Potri.004G183300, Potri.004G183400, Potri.004G183900, Potri.004G184900, Potri.004G186200, Potri.004G187200, Potri.004G187700, Potri.004G189100, Potri.004G189400,
Potri.004G190200, Potri.004G191700, Potri.004G192000, Potri.004G192300, Potri.004G192900, Potri.004G193900, Potri.004G195200, Potri.004G195400, Potri.004G196100, Potri.004G196500, Potri.004G197700, Potri.004G198400, Potri.004G199100, Potri.004G199500, Potri.004G199600, Potri.004G200300, Potri.004G200600, Potri.004G200700, Potri.004G201400, Potri.004G202100, Potri.004G202200, Potri.004G203700, Potri.004G207100, Potri.004G207300, Potri.004G208000,
Potri.004G208800, Potri.004G210200, Potri.004G210600, Potri.004G211600, Potri.004G211800, Potri.004G212100, Potri.004G212400, Potri.004G213200, Potri.004G214100, Potri.004G215300, Potri.004G216000, Potri.004G216300, Potri.004G217500, Potri.004G217700, Potri.004G217900, Potri.004G218200, Potri.004G218700, Potri.004G220800, Potri.004G221300, Potri.004G223000, Potri.004G223500, Potri.004G223600, Potri.004G224500, Potri.004G225300, Potri.004G225600,
Potri.004G226000, Potri.004G226700, Potri.004G227000, Potri.004G227300, Potri.004G228200, Potri.004G229100, Potri.004G229500, Potri.004G229800, Potri.004G230200, Potri.004G230600, Potri.004G230900, Potri.004G232800, Potri.004G233100, Potri.004G234100, Potri.004G234700, Potri.004G235100, Potri.004G235600, Potri.004G235900, Potri.004G236100, Potri.004G236800, Potri.005G000500, Potri.005G000700, Potri.005G000800, Potri.005G001100, Potri.005G002300,
Potri.005G004500, Potri.005G005200, Potri.005G005500, Potri.005G007000, Potri.005G007500, Potri.005G008400, Potri.005G009000, Potri.005G010100, Potri.005G010600, Potri.005G012400, Potri.005G014400, Potri.005G016300, Potri.005G017400, Potri.005G017700, Potri.005G018500, Potri.005G020000, Potri.005G021100, Potri.005G021500, Potri.005G022500, Potri.005G022900, Potri.005G025100, Potri.005G025800, Potri.005G027100, Potri.005G028000, Potri.005G031200,
Potri.005G031600, Potri.005G032000, Potri.005G034300, Potri.005G034900, Potri.005G035500, Potri.005G036300, Potri.005G039900, Potri.005G041000, Potri.005G041300, Potri.005G042400, Potri.005G042900, Potri.005G043100, Potri.005G043200, Potri.005G044300, Potri.005G044500, Potri.005G045500, Potri.005G047000, Potri.005G048700, Potri.005G049800, Potri.005G050000, Potri.005G050900, Potri.005G051100, Potri.005G051200, Potri.005G051400, Potri.005G051800,
Potri.005G052700, Potri.005G053500, Potri.005G053700, Potri.005G055700, Potri.005G056500, Potri.005G057400, Potri.005G057600, Potri.005G058300, Potri.005G058500, Potri.005G061000, Potri.005G062200, Potri.005G062300, Potri.005G062800, Potri.005G063600, Potri.005G064000, Potri.005G064300, Potri.005G064800, Potri.005G066600, Potri.005G066900, Potri.005G067800, Potri.005G068300, Potri.005G069400, Potri.005G069500, Potri.005G070400, Potri.005G071200,
Potri.005G072200, Potri.005G073900, Potri.005G074300, Potri.005G074400, Potri.005G074900, Potri.005G077000, Potri.005G077300, Potri.005G077800, Potri.005G078400, Potri.005G078500, Potri.005G079500, Potri.005G080100, Potri.005G081000, Potri.005G081500, Potri.005G081800, Potri.005G082000, Potri.005G082200, Potri.005G082900, Potri.005G083500, Potri.005G083800, Potri.005G084600, Potri.005G084800, Potri.005G085600, Potri.005G085800, Potri.005G085900,
Potri.005G086100, Potri.005G087300, Potri.005G087400, Potri.005G087500, Potri.005G087900, Potri.005G088400, Potri.005G088700, Potri.005G089600, Potri.005G089800, Potri.005G090500, Potri.005G090800, Potri.005G091100, Potri.005G093200, Potri.005G093300, Potri.005G093800, Potri.005G095100, Potri.005G095200, Potri.005G095400, Potri.005G095900, Potri.005G096400, Potri.005G096500, Potri.005G097000, Potri.005G097400, Potri.005G097600, Potri.005G097900,
Potri.005G098300, Potri.005G098800, Potri.005G099100, Potri.005G099200, Potri.005G100100, Potri.005G100600, Potri.005G101500, Potri.005G101900, Potri.005G102000, Potri.005G102100, Potri.005G103500, Potri.005G103800, Potri.005G103900, Potri.005G104100, Potri.005G104300, Potri.005G104500, Potri.005G104600, Potri.005G105000, Potri.005G105300, Potri.005G105600, Potri.005G105700, Potri.005G106200, Potri.005G106300, Potri.005G108000, Potri.005G108400,
Potri.005G112100, Potri.005G112300, Potri.005G112800, Potri.005G113700, Potri.005G114700, Potri.005G115200, Potri.005G115500, Potri.005G117000, Potri.005G117300, Potri.005G117400, Potri.005G117600, Potri.005G119100, Potri.005G119900, Potri.005G120500, Potri.005G120600, Potri.005G120700, Potri.005G121600, Potri.005G121900, Potri.005G124900, Potri.005G125100, Potri.005G126400, Potri.005G128000, Potri.005G129500, Potri.005G131700, Potri.005G132200,
Potri.005G132600, Potri.005G133700, Potri.005G135100, Potri.005G135500, Potri.005G135600, Potri.005G136900, Potri.005G137400, Potri.005G138000, Potri.005G138300, Potri.005G139000, Potri.005G139800, Potri.005G140200, Potri.005G140900, Potri.005G141100, Potri.005G141300, Potri.005G143000, Potri.005G143300, Potri.005G143800, Potri.005G144600, Potri.005G144800, Potri.005G145300, Potri.005G146400, Potri.005G146900, Potri.005G147600, Potri.005G149000,
Potri.005G149800, Potri.005G149900, Potri.005G150400, Potri.005G150800, Potri.005G151200, Potri.005G151500, Potri.005G152200, Potri.005G153100, Potri.005G153900, Potri.005G154200, Potri.005G155300, Potri.005G155700, Potri.005G156900, Potri.005G157400, Potri.005G158100, Potri.005G158600, Potri.005G159300, Potri.005G159400, Potri.005G160300, Potri.005G161800, Potri.005G164600, Potri.005G165600, Potri.005G166500, Potri.005G166700, Potri.005G167000,
Potri.005G168800, Potri.005G169100, Potri.005G169700, Potri.005G170100, Potri.005G170500, Potri.005G171700, Potri.005G173700, Potri.005G173900, Potri.005G174600, Potri.005G175000, Potri.005G175800, Potri.005G176100, Potri.005G176200, Potri.005G177000, Potri.005G177900, Potri.005G178300, Potri.005G179100, Potri.005G180500, Potri.005G180600, Potri.005G181300, Potri.005G181600, Potri.005G182200, Potri.005G182300, Potri.005G184900, Potri.005G185000,
Potri.005G186300, Potri.005G186500, Potri.005G186600, Potri.005G189400, Potri.005G189900, Potri.005G190000, Potri.005G190700, Potri.005G191400, Potri.005G192300, Potri.005G192600, Potri.005G192800, Potri.005G194000, Potri.005G195300, Potri.005G196200, Potri.005G197200, Potri.005G197400, Potri.005G198100, Potri.005G198300, Potri.005G199000, Potri.005G199700, Potri.005G199900, Potri.005G200300, Potri.005G201400, Potri.005G202500, Potri.005G203200,
Potri.005G203300, Potri.005G203400, Potri.005G203800, Potri.005G204800, Potri.005G206100, Potri.005G206400, Potri.005G206500, Potri.005G207700, Potri.005G208000, Potri.005G208100, Potri.005G208500, Potri.005G208800, Potri.005G209100, Potri.005G209700, Potri.005G209800, Potri.005G210200, Potri.005G210700, Potri.005G211000, Potri.005G213200, Potri.005G214000, Potri.005G215200, Potri.005G215300, Potri.005G215700, Potri.005G216000, Potri.005G218000,
Potri.005G222700, Potri.005G223900, Potri.005G224400, Potri.005G225400, Potri.005G225600, Potri.005G227100, Potri.005G227200, Potri.005G230800, Potri.005G231600, Potri.005G231700, Potri.005G232100, Potri.005G233900, Potri.005G234100, Potri.005G236000, Potri.005G236700, Potri.005G237700, Potri.005G237800, Potri.005G239800, Potri.005G241000, Potri.005G242500, Potri.005G245100, Potri.005G246700, Potri.005G247100, Potri.005G247600, Potri.005G248000,
Potri.005G248400, Potri.005G250600, Potri.005G251700, Potri.005G252100, Potri.005G252800, Potri.005G253000, Potri.005G255600, Potri.005G256000, Potri.005G256700, Potri.005G256800, Potri.005G257300, Potri.005G257400, Potri.005G257900, Potri.005G258300, Potri.005G258500, Potri.005G258600, Potri.005G259000, Potri.005G259800, Potri.005G260000, Potri.005G260300, Potri.006G000100, Potri.006G001600, Potri.006G002700, Potri.006G003900, Potri.006G004200,
Potri.006G004500, Potri.006G004700, Potri.006G006000, Potri.006G006700, Potri.006G007800, Potri.006G008300, Potri.006G009600, Potri.006G009800, Potri.006G011100, Potri.006G011500, Potri.006G012500, Potri.006G012600, Potri.006G013400, Potri.006G013500, Potri.006G013600, Potri.006G014200, Potri.006G014900, Potri.006G015400, Potri.006G015600, Potri.006G016200, Potri.006G017800, Potri.006G019200, Potri.006G019900, Potri.006G022900, Potri.006G023400,
Potri.006G023700, Potri.006G024100, Potri.006G025200, Potri.006G025600, Potri.006G026600, Potri.006G027300, Potri.006G027700, Potri.006G028100, Potri.006G028700, Potri.006G029400, Potri.006G031200, Potri.006G032200, Potri.006G032500, Potri.006G033100, Potri.006G033300, Potri.006G034900, Potri.006G035900, Potri.006G037200, Potri.006G038700, Potri.006G039700, Potri.006G040100, Potri.006G041100, Potri.006G043000, Potri.006G043100, Potri.006G044300,
Potri.006G045300, Potri.006G045400, Potri.006G046100, Potri.006G046700, Potri.006G049400, Potri.006G050100, Potri.006G050700, Potri.006G050900, Potri.006G051300, Potri.006G052100, Potri.006G052200, Potri.006G053500, Potri.006G054500, Potri.006G056000, Potri.006G056100, Potri.006G056400, Potri.006G056900, Potri.006G057400, Potri.006G057600, Potri.006G058800, Potri.006G058900, Potri.006G059500, Potri.006G060600, Potri.006G060900, Potri.006G061800,
Potri.006G061900, Potri.006G063200, Potri.006G063600, Potri.006G064000, Potri.006G064500, Potri.006G064900, Potri.006G065800, Potri.006G066000, Potri.006G066500, Potri.006G067500, Potri.006G067700, Potri.006G068400, Potri.006G068600, Potri.006G070200, Potri.006G070900, Potri.006G071000, Potri.006G071400, Potri.006G071600, Potri.006G072100, Potri.006G073300, Potri.006G073900, Potri.006G076600, Potri.006G077600, Potri.006G078200, Potri.006G079000,
Potri.006G079500, Potri.006G079600, Potri.006G079900, Potri.006G080100, Potri.006G081200, Potri.006G081800, Potri.006G082300, Potri.006G082500, Potri.006G082900, Potri.006G083100, Potri.006G083400, Potri.006G083700, Potri.006G084100, Potri.006G084200, Potri.006G084400, Potri.006G084600, Potri.006G085700, Potri.006G086000, Potri.006G086800, Potri.006G087400, Potri.006G087600, Potri.006G090600, Potri.006G091000, Potri.006G091500, Potri.006G092400,
Potri.006G092800, Potri.006G096200, Potri.006G096300, Potri.006G096600, Potri.006G097200, Potri.006G097700, Potri.006G099800, Potri.006G100800, Potri.006G101400, Potri.006G101500, Potri.006G101800, Potri.006G103300, Potri.006G103400, Potri.006G103800, Potri.006G104300, Potri.006G105800, Potri.006G106500, Potri.006G107900, Potri.006G108600, Potri.006G110400, Potri.006G110500, Potri.006G110700, Potri.006G110800, Potri.006G110900, Potri.006G111300,
Potri.006G112200, Potri.006G112300, Potri.006G112500, Potri.006G112600, Potri.006G112900, Potri.006G113000, Potri.006G113200, Potri.006G114000, Potri.006G114800, Potri.006G115100, Potri.006G115400, Potri.006G115500, Potri.006G115800, Potri.006G116500, Potri.006G116800, Potri.006G118000, Potri.006G119300, Potri.006G119400, Potri.006G120000, Potri.006G120600, Potri.006G121200, Potri.006G121300, Potri.006G121500, Potri.006G121600, Potri.006G121700,
Potri.006G122700, Potri.006G123200, Potri.006G123500, Potri.006G123900, Potri.006G124100, Potri.006G124200, Potri.006G124400, Potri.006G124600, Potri.006G125400, Potri.006G125500, Potri.006G125900, Potri.006G126600, Potri.006G126900, Potri.006G127000, Potri.006G127300, Potri.006G128700, Potri.006G128800, Potri.006G129600, Potri.006G130400, Potri.006G131300, Potri.006G131500, Potri.006G132400, Potri.006G132800, Potri.006G132900, Potri.006G133000,
Potri.006G134600, Potri.006G136400, Potri.006G136500, Potri.006G136600, Potri.006G138000, Potri.006G138400, Potri.006G138500, Potri.006G139500, Potri.006G140400, Potri.006G141000, Potri.006G143000, Potri.006G143300, Potri.006G144500, Potri.006G145600, Potri.006G146300, Potri.006G146500, Potri.006G147700, Potri.006G147800, Potri.006G148100, Potri.006G148300, Potri.006G149600, Potri.006G149800, Potri.006G151500, Potri.006G153300, Potri.006G154100,
Potri.006G156100, Potri.006G158000, Potri.006G158100, Potri.006G159000, Potri.006G160100, Potri.006G160200, Potri.006G160600, Potri.006G161500, Potri.006G161900, Potri.006G162900, Potri.006G163600, Potri.006G165100, Potri.006G165400, Potri.006G165900, Potri.006G166300, Potri.006G166400, Potri.006G166700, Potri.006G166800, Potri.006G166900, Potri.006G167600, Potri.006G168400, Potri.006G169100, Potri.006G170000, Potri.006G170100, Potri.006G171100,
Potri.006G171200, Potri.006G172200, Potri.006G175400, Potri.006G175600, Potri.006G176100, Potri.006G176400, Potri.006G177700, Potri.006G177900, Potri.006G178600, Potri.006G179000, Potri.006G179100, Potri.006G179400, Potri.006G180500, Potri.006G181000, Potri.006G181900, Potri.006G182600, Potri.006G183400, Potri.006G183800, Potri.006G184100, Potri.006G184500, Potri.006G186000, Potri.006G186100, Potri.006G186500, Potri.006G186600, Potri.006G187200,
Potri.006G187600, Potri.006G187900, Potri.006G188000, Potri.006G188100, Potri.006G188500, Potri.006G189500, Potri.006G190000, Potri.006G191000, Potri.006G193300, Potri.006G193500, Potri.006G193700, Potri.006G194000, Potri.006G194500, Potri.006G195200, Potri.006G195600, Potri.006G196800, Potri.006G197400, Potri.006G197500, Potri.006G198700, Potri.006G198800, Potri.006G199800, Potri.006G200100, Potri.006G200200, Potri.006G201200, Potri.006G201800,
Potri.006G202300, Potri.006G202900, Potri.006G203000, Potri.006G203500, Potri.006G204200, Potri.006G206200, Potri.006G206500, Potri.006G206600, Potri.006G206900, Potri.006G207500, Potri.006G207600, Potri.006G208300, Potri.006G208700, Potri.006G211600, Potri.006G211700, Potri.006G213800, Potri.006G214700, Potri.006G216500, Potri.006G217000, Potri.006G217600, Potri.006G218000, Potri.006G218800, Potri.006G218900, Potri.006G219400, Potri.006G219800,
Potri.006G219900, Potri.006G220800, Potri.006G221200, Potri.006G221500, Potri.006G222100, Potri.006G223500, Potri.006G223900, Potri.006G224600, Potri.006G225300, Potri.006G225500, Potri.006G227000, Potri.006G227100, Potri.006G227200, Potri.006G227800, Potri.006G228000, Potri.006G228300, Potri.006G229300, Potri.006G229900, Potri.006G231100, Potri.006G231800, Potri.006G232100, Potri.006G232500, Potri.006G233000, Potri.006G234000, Potri.006G234100,
Potri.006G235300, Potri.006G236100, Potri.006G236200, Potri.006G237600, Potri.006G237700, Potri.006G238200, Potri.006G241500, Potri.006G241600, Potri.006G241700, Potri.006G243300, Potri.006G243900, Potri.006G244000, Potri.006G244800, Potri.006G245800, Potri.006G245900, Potri.006G246300, Potri.006G246500, Potri.006G249700, Potri.006G250400, Potri.006G250900, Potri.006G252100, Potri.006G252900, Potri.006G253700, Potri.006G254400, Potri.006G254700,
Potri.006G254800, Potri.006G255100, Potri.006G257100, Potri.006G258200, Potri.006G258300, Potri.006G260100, Potri.006G260400, Potri.006G260800, Potri.006G261900, Potri.006G262200, Potri.006G262500, Potri.006G263300, Potri.006G263600, Potri.006G263700, Potri.006G265300, Potri.006G265600, Potri.006G267600, Potri.006G268400, Potri.006G268600, Potri.006G268700, Potri.006G268900, Potri.006G269100, Potri.006G270600, Potri.006G271200, Potri.006G272900,
Potri.006G274100, Potri.006G274800, Potri.006G276800, Potri.006G277300, Potri.006G278000, Potri.006G278400, Potri.006G279500, Potri.006G280300, Potri.006G281300, Potri.006G281400, Potri.007G000200, Potri.007G000700, Potri.007G001300, Potri.007G001400, Potri.007G001500, Potri.007G002500, Potri.007G002600, Potri.007G003500, Potri.007G005200, Potri.007G006800, Potri.007G007500, Potri.007G008000, Potri.007G008900, Potri.007G009000, Potri.007G009100,
Potri.007G011800, Potri.007G011900, Potri.007G012200, Potri.007G014700, Potri.007G014800, Potri.007G015400, Potri.007G016900, Potri.007G017400, Potri.007G019200, Potri.007G020000, Potri.007G020200, Potri.007G020600, Potri.007G021600, Potri.007G021900, Potri.007G022400, Potri.007G022500, Potri.007G023200, Potri.007G023700, Potri.007G024100, Potri.007G025600, Potri.007G026400, Potri.007G026500, Potri.007G026800, Potri.007G027300, Potri.007G028000,
Potri.007G028900, Potri.007G029500, Potri.007G030300, Potri.007G031700, Potri.007G031900, Potri.007G032100, Potri.007G032600, Potri.007G033000, Potri.007G033300, Potri.007G034300, Potri.007G034600, Potri.007G035300, Potri.007G037600, Potri.007G038700, Potri.007G039300, Potri.007G039700, Potri.007G041300, Potri.007G042100, Potri.007G042500, Potri.007G042900, Potri.007G043200, Potri.007G045300, Potri.007G045700, Potri.007G047400, Potri.007G047700,
Potri.007G047800, Potri.007G048000, Potri.007G051000, Potri.007G051500, Potri.007G053500, Potri.007G054400, Potri.007G054900, Potri.007G055100, Potri.007G056000, Potri.007G059000, Potri.007G059200, Potri.007G060000, Potri.007G060200, Potri.007G060400, Potri.007G063000, Potri.007G063300, Potri.007G064200, Potri.007G064300, Potri.007G065700, Potri.007G066800, Potri.007G066900, Potri.007G067600, Potri.007G067700, Potri.007G069500, Potri.007G071200,
Potri.007G071800, Potri.007G073800, Potri.007G074000, Potri.007G075400, Potri.007G076200, Potri.007G076700, Potri.007G077700, Potri.007G079100, Potri.007G080600, Potri.007G082200, Potri.007G082400, Potri.007G082600, Potri.007G084300, Potri.007G085300, Potri.007G085800, Potri.007G085900, Potri.007G087100, Potri.007G088100, Potri.007G089900, Potri.007G090000, Potri.007G090200, Potri.007G090300, Potri.007G090500, Potri.007G091300, Potri.007G093500,
Potri.007G094100, Potri.007G094800, Potri.007G095000, Potri.007G095400, Potri.007G096600, Potri.007G097000, Potri.007G098200, Potri.007G098400, Potri.007G098500, Potri.007G098700, Potri.007G099900, Potri.007G100000, Potri.007G100600, Potri.007G100900, Potri.007G101500, Potri.007G102700, Potri.007G104800, Potri.007G105900, Potri.007G106200, Potri.007G106400, Potri.007G107800, Potri.007G109000, Potri.007G109100, Potri.007G109200, Potri.007G109500,
Potri.007G110300, Potri.007G110700, Potri.007G110800, Potri.007G111800, Potri.007G114400, Potri.007G114500, Potri.007G115600, Potri.007G115800, Potri.007G115900, Potri.007G116200, Potri.007G117100, Potri.007G117700, Potri.007G119100, Potri.007G119300, Potri.007G121600, Potri.007G122700, Potri.007G123300, Potri.007G123700, Potri.007G124000, Potri.007G124400, Potri.007G124600, Potri.007G124700, Potri.007G130000, Potri.007G130100, Potri.007G130800,
Potri.007G131200, Potri.007G132200, Potri.007G133800, Potri.007G134100, Potri.007G135500, Potri.007G136400, Potri.007G137400, Potri.007G137900, Potri.007G138700, Potri.007G138900, Potri.007G139800, Potri.007G140800, Potri.007G141000, Potri.007G141300, Potri.007G142800, Potri.007G143300, Potri.007G143600, Potri.007G144400, Potri.007G144700, Potri.007G145000, Potri.007G146000, Potri.007G147100, Potri.007G147200, Potri.008G000100, Potri.008G000600,
Potri.008G000800, Potri.008G000900, Potri.008G002500, Potri.008G003000, Potri.008G003300, Potri.008G005600, Potri.008G007400, Potri.008G007600, Potri.008G008300, Potri.008G008600, Potri.008G008700, Potri.008G010500, Potri.008G011500, Potri.008G012100, Potri.008G012500, Potri.008G014200, Potri.008G014600, Potri.008G014800, Potri.008G016100, Potri.008G016300, Potri.008G018000, Potri.008G018100, Potri.008G019700, Potri.008G020800, Potri.008G021400,
Potri.008G024200, Potri.008G025000, Potri.008G025300, Potri.008G026100, Potri.008G026200, Potri.008G026400, Potri.008G026800, Potri.008G026900, Potri.008G027500, Potri.008G027700, Potri.008G028000, Potri.008G028800, Potri.008G030700, Potri.008G032200, Potri.008G033800, Potri.008G034100, Potri.008G034500, Potri.008G035400, Potri.008G035500, Potri.008G036400, Potri.008G038200, Potri.008G038800, Potri.008G039000, Potri.008G039100, Potri.008G039400,
Potri.008G039500, Potri.008G039600, Potri.008G040900, Potri.008G041800, Potri.008G042000, Potri.008G043100, Potri.008G045000, Potri.008G045400, Potri.008G045800, Potri.008G045900, Potri.008G046000, Potri.008G046200, Potri.008G047700, Potri.008G048100, Potri.008G048600, Potri.008G049500, Potri.008G049800, Potri.008G049900, Potri.008G050800, Potri.008G051500, Potri.008G051600, Potri.008G052200, Potri.008G052900, Potri.008G053000, Potri.008G053900,
Potri.008G054100, Potri.008G055500, Potri.008G055900, Potri.008G057500, Potri.008G058000, Potri.008G058100, Potri.008G058300, Potri.008G058800, Potri.008G059800, Potri.008G061700, Potri.008G062000, Potri.008G062700, Potri.008G063500, Potri.008G064200, Potri.008G064300, Potri.008G066700, Potri.008G069000, Potri.008G071900, Potri.008G072900, Potri.008G073000, Potri.008G073500, Potri.008G074500, Potri.008G075500, Potri.008G075600, Potri.008G075900,
Potri.008G076100, Potri.008G076400, Potri.008G076900, Potri.008G077400, Potri.008G077600, Potri.008G078900, Potri.008G079700, Potri.008G080100, Potri.008G081300, Potri.008G082400, Potri.008G083000, Potri.008G083300, Potri.008G083400, Potri.008G083500, Potri.008G085300, Potri.008G085500, Potri.008G085600, Potri.008G085900, Potri.008G086300, Potri.008G088200, Potri.008G088300, Potri.008G090400, Potri.008G091300, Potri.008G091700, Potri.008G093500,
Potri.008G094000, Potri.008G094600, Potri.008G095300, Potri.008G095700, Potri.008G095800, Potri.008G096000, Potri.008G096100, Potri.008G096200, Potri.008G096900, Potri.008G097000, Potri.008G097600, Potri.008G098600, Potri.008G098700, Potri.008G098800, Potri.008G099000, Potri.008G099100, Potri.008G100200, Potri.008G101000, Potri.008G102400, Potri.008G103000, Potri.008G103400, Potri.008G103500, Potri.008G104800, Potri.008G107200, Potri.008G107400,
Potri.008G107500, Potri.008G107800, Potri.008G107900, Potri.008G108100, Potri.008G109800, Potri.008G110100, Potri.008G110500, Potri.008G111200, Potri.008G112200, Potri.008G115400, Potri.008G115600, Potri.008G116000, Potri.008G117700, Potri.008G117800, Potri.008G117900, Potri.008G118000, Potri.008G118100, Potri.008G118600, Potri.008G119800, Potri.008G120200, Potri.008G120900, Potri.008G121700, Potri.008G122000, Potri.008G122700, Potri.008G123200,
Potri.008G123300, Potri.008G124000, Potri.008G124300, Potri.008G124700, Potri.008G124900, Potri.008G126900, Potri.008G127000, Potri.008G127100, Potri.008G127700, Potri.008G127800, Potri.008G128000, Potri.008G128200, Potri.008G128800, Potri.008G129300, Potri.008G130200, Potri.008G130700, Potri.008G131400, Potri.008G132000, Potri.008G132700, Potri.008G133000, Potri.008G133500, Potri.008G134000, Potri.008G134600, Potri.008G136800, Potri.008G137300,
Potri.008G137900, Potri.008G138400, Potri.008G139000, Potri.008G140800, Potri.008G140900, Potri.008G141100, Potri.008G142000, Potri.008G142300, Potri.008G142500, Potri.008G142700, Potri.008G143600, Potri.008G144400, Potri.008G145000, Potri.008G145500, Potri.008G146000, Potri.008G147200, Potri.008G147700, Potri.008G147800, Potri.008G148100, Potri.008G148300, Potri.008G148400, Potri.008G148800, Potri.008G149000, Potri.008G150100, Potri.008G150200
